KBase model GCF_000195085.1: Streptomycin biosynthesis
Organism: Candidatus Pelagibacter sp. IMCC9063
5 reactions and 2 genes.
The model file names no subsystems; reactions are grouped by the subsystem or pathway that their identifiers have in BiGG, VMH, KEGG or MetaCyc, so a group may be only a fragment of its pathway.

- H2O + Inositol 3-phosphate -> Phosphate + L-Inositol in the cytosol. 1D-myo-Inositol 3-phosphate phosphohydrolase (EC 3.1.3.25), encoded by SAR11G3_RS06815.
- Glucose-1-phosphate + TTP -> PPi + dTDPglucose in the cytosol. dTTP:alpha-D-glucose-1-phosphate thymidylyltransferase (EC 2.7.7.24), no gene assigned.
- dTDPglucose -> H2O + dTDP-4-oxo-6-deoxy-D-glucose in the cytosol. dTDPglucose 4,6-hydro-lyase (EC 4.2.1.46), encoded by SAR11G3_RS00280.
- dTDP-4-oxo-6-deoxy-D-glucose -> dTDP-4-oxo-L-rhamnose in the cytosol. dTDP-4-dehydro-6-deoxy-D-glucose 3,5-epimerase (EC 5.1.3.13), no gene assigned.
- NADPH + H+ + dTDP-4-oxo-L-rhamnose -> NADP + dTDP-rhamnose in the cytosol. dTDP-6-deoxy-L-mannose:NADP+ 4-oxidoreductase (EC 1.1.1.133), no gene assigned.